# Protein homeostasis > ubiquitin-proteasome system > ubiquitin-fold protein conjugation > SUMO conjugation (sumoylation) > SUMO activating E1 heterodimer > small component SAE1

Organism: Cardamine hirsuta
Source: MapMan bin assignment (PLAZA 5.0)

Genes assigned to this bin (2):
- CARHR232340
- CARHR257690

Identifier: 19.2.2.2.2.1
Parent bin: Protein homeostasis > ubiquitin-proteasome system > ubiquitin-fold protein conjugation > SUMO conjugation (sumoylation) > SUMO activating E1 heterodimer
